Protein biosynthesis > ribosome biogenesis > large ribosomal subunit (LSU) > LSU processome > pre-60S ribosomal subunit nuclear assembly > ARPF2-ARRS1 assembly complex > component ARRS1
Manihot esculenta, MapMan bin assignment (MapMan store resource 540)

Identifier: 17.1.2.2.1.11.2
Parent bin: Protein biosynthesis > ribosome biogenesis > large ribosomal subunit (LSU) > LSU processome > pre-60S ribosomal subunit nuclear assembly > ARPF2-ARRS1 assembly complex

Genes assigned to this bin (1):
- LOC110630640 (ribosome biogenesis regulatory protein homolog)
